A KEGG organism pathway
Organism: Mucilaginibacter ginsenosidivorans (Prokaryotes > Bacteria > Bacteroidota > Mucilaginibacter)
Genes are placed on KEGG's reference pathway by orthology. The organism may not use every step.

[Reactions]
- UDP-N-acetyl-alpha-D-glucosamine => UDP-N-acetyl-3-(1-carboxyvinyl)-D-glucosamine. Phosphoenolpyruvate + UDP-N-acetyl-alpha-D-glucosamine <=> UDP-N-acetyl-3-(1-carboxyvinyl)-D-glucosamine + Orthophosphate (R00660, EC 2.5.1.7). Catalysed by UDP-N-acetylglucosamine 1-carboxyvinyltransferase: murA (FRZ54_20210).
- UDP-N-acetyl-3-(1-carboxyvinyl)-D-glucosamine => UDP-N-acetylmuramate. UDP-N-acetylmuramate + NAD+ <=> UDP-N-acetyl-3-(1-carboxyvinyl)-D-glucosamine + NADH + H+ (R03191, EC 1.3.1.98). Catalysed by UDP-N-acetylmuramate dehydrogenase: murB (FRZ54_23675).
- UDP-N-acetylmuramate => UDP-N-acetylmuramoyl-L-alanine. ATP + UDP-N-acetylmuramate + L-Alanine <=> ADP + Orthophosphate + UDP-N-acetylmuramoyl-L-alanine (R03193, EC 6.3.2.8). Catalysed by UDP-N-acetylmuramate--alanine ligase: FRZ54_11060.
- UDP-N-acetylmuramoyl-L-alanine => UDP-N-acetylmuramoyl-L-alanyl-D-glutamate. ATP + UDP-N-acetylmuramoyl-L-alanine + D-Glutamate <=> ADP + Orthophosphate + UDP-N-acetylmuramoyl-L-alanyl-D-glutamate (R02783, EC 6.3.2.9). Catalysed by UDP-N-acetylmuramoylalanine--D-glutamate ligase: murD (FRZ54_11045).
- UDP-N-acetylmuramoyl-L-alanyl-gamma-D-glutamyl-L-lysine + D-Alanyl-D-alanine => UDPMurNAc(oyl-L-Ala-D-gamma-Glu-L-Lys-D-Ala-D-Ala). ATP + UDP-N-acetylmuramoyl-L-alanyl-gamma-D-glutamyl-L-lysine + D-Alanyl-D-alanine <=> ADP + Orthophosphate + UDPMurNAc(oyl-L-Ala-D-gamma-Glu-L-Lys-D-Ala-D-Ala) (R04573, EC 6.3.2.10). Catalysed by Alr-MurF fusion protein: FRZ54_19395; UDP-N-acetylmuramoyl-tripeptide--D-alanyl-D-alanine ligase: murF (FRZ54_03040).
- UDPMurNAc(oyl-L-Ala-D-gamma-Glu-L-Lys-D-Ala-D-Ala) + di-trans,poly-cis-Undecaprenyl phosphate => MurAc(oyl-L-Ala-D-gamma-Glu-L-Lys-D-Ala-D-Ala)-diphospho-undecaprenol. UDPMurNAc(oyl-L-Ala-D-gamma-Glu-L-Lys-D-Ala-D-Ala) + di-trans,poly-cis-Undecaprenyl phosphate <=> UMP + MurAc(oyl-L-Ala-D-gamma-Glu-L-Lys-D-Ala-D-Ala)-diphospho-undecaprenol (R05629, EC 2.7.8.13). Catalysed by phospho-N-acetylmuramoyl-pentapeptide-transferase: FRZ54_11040.
- MurAc(oyl-L-Ala-D-gamma-Glu-L-Lys-D-Ala-D-Ala)-diphospho-undecaprenol => Undecaprenyl-diphospho-N-acetylmuramoyl-(N-acetylglucosamine)-L-alanyl-gamma-D-glutamyl-L-lysyl-D-alanyl-D-alanine. MurAc(oyl-L-Ala-D-gamma-Glu-L-Lys-D-Ala-D-Ala)-diphospho-undecaprenol + UDP-N-acetyl-alpha-D-glucosamine <=> Undecaprenyl-diphospho-N-acetylmuramoyl-(N-acetylglucosamine)-L-alanyl-gamma-D-glutamyl-L-lysyl-D-alanyl-D-alanine + UDP (R05662, EC 2.4.1.227). Catalysed by UDP-N-acetylglucosamine--N-acetylmuramyl-(pentapeptide) pyrophosphoryl-undecaprenol N-acetylglucosamine transferase: murG (FRZ54_11055).
- UDP-N-acetylmuramoyl-L-alanyl-D-glutamate => UDP-N-acetylmuramoyl-L-alanyl-gamma-D-glutamyl-meso-2,6-diaminopimelate. ATP + UDP-N-acetylmuramoyl-L-alanyl-D-glutamate + meso-2,6-Diaminoheptanedioate <=> ADP + Orthophosphate + UDP-N-acetylmuramoyl-L-alanyl-gamma-D-glutamyl-meso-2,6-diaminopimelate (R02788, EC 6.3.2.13). Catalysed by UDP-N-acetylmuramoyl-L-alanyl-D-glutamate--2,6-diaminopimelate ligase: FRZ54_11035.
- UDP-N-acetylmuramoyl-L-alanyl-gamma-D-glutamyl-meso-2,6-diaminopimelate + D-Alanyl-D-alanine => UDP-N-acetylmuramoyl-L-alanyl-D-glutamyl-6-carboxy-L-lysyl-D-alanyl-D-alanine. ATP + UDP-N-acetylmuramoyl-L-alanyl-gamma-D-glutamyl-meso-2,6-diaminopimelate + D-Alanyl-D-alanine <=> ADP + Orthophosphate + UDP-N-acetylmuramoyl-L-alanyl-D-glutamyl-6-carboxy-L-lysyl-D-alanyl-D-alanine (R04617, EC 6.3.2.10). Catalysed by Alr-MurF fusion protein: FRZ54_19395; UDP-N-acetylmuramoyl-tripeptide--D-alanyl-D-alanine ligase: murF.
- UDP-N-acetylmuramoyl-L-alanyl-D-glutamyl-6-carboxy-L-lysyl-D-alanyl-D-alanine + di-trans,poly-cis-Undecaprenyl phosphate => Undecaprenyl-diphospho-N-acetylmuramoyl-L-alanyl-D-glutamyl-meso-2,6-diaminopimeloyl-D-alanyl-D-alanine. UDP-N-acetylmuramoyl-L-alanyl-D-glutamyl-6-carboxy-L-lysyl-D-alanyl-D-alanine + di-trans,poly-cis-Undecaprenyl phosphate <=> UMP + Undecaprenyl-diphospho-N-acetylmuramoyl-L-alanyl-D-glutamyl-meso-2,6-diaminopimeloyl-D-alanyl-D-alanine (R05630, EC 2.7.8.13). Catalysed by phospho-N-acetylmuramoyl-pentapeptide-transferase: FRZ54_11040.
- Undecaprenyl-diphospho-N-acetylmuramoyl-L-alanyl-D-glutamyl-meso-2,6-diaminopimeloyl-D-alanyl-D-alanine => Undecaprenyl-diphospho-N-acetylmuramoyl-(N-acetylglucosamine)-L-alanyl-D-glutamyl-meso-2,6-diaminopimeloyl-D-alanyl-D-alanine. Undecaprenyl-diphospho-N-acetylmuramoyl-L-alanyl-D-glutamyl-meso-2,6-diaminopimeloyl-D-alanyl-D-alanine + UDP-N-acetyl-alpha-D-glucosamine <=> Undecaprenyl-diphospho-N-acetylmuramoyl-(N-acetylglucosamine)-L-alanyl-D-glutamyl-meso-2,6-diaminopimeloyl-D-alanyl-D-alanine + UDP (R05032, EC 2.4.1.227). Catalysed by UDP-N-acetylglucosamine--N-acetylmuramyl-(pentapeptide) pyrophosphoryl-undecaprenol N-acetylglucosamine transferase: murG.
- UDP-N-acetyl-3-(1-carboxyvinyl)-D-glucosamine => UDP-N-acetylmuramate. UDP-N-acetylmuramate + NADP+ <=> UDP-N-acetyl-3-(1-carboxyvinyl)-D-glucosamine + NADPH + H+ (R03192, EC 1.3.1.98). Catalysed by UDP-N-acetylmuramate dehydrogenase: murB.
- D-Alanine <=> D-Alanyl-D-alanine. ATP + 2 D-Alanine <=> ADP + Orthophosphate + D-Alanyl-D-alanine (R01150, EC 6.3.2.4). Catalysed by D-alanine-D-alanine ligase: FRZ54_17660.
- trans,trans-Farnesyl diphosphate => di-trans,poly-cis-Undecaprenyl diphosphate. trans,trans-Farnesyl diphosphate + 8 Isopentenyl diphosphate <=> di-trans,poly-cis-Undecaprenyl diphosphate + 8 Diphosphate (R06447, EC 2.5.1.31). Catalysed by undecaprenyl diphosphate synthase: FRZ54_21450.
- di-trans,poly-cis-Undecaprenyl diphosphate => di-trans,poly-cis-Undecaprenyl phosphate. di-trans,poly-cis-Undecaprenyl diphosphate + H2O <=> di-trans,poly-cis-Undecaprenyl phosphate + Orthophosphate (R05627, EC 3.6.1.27). Catalysed by undecaprenyl-diphosphatase: FRZ54_10115.

[Other genes on the map]
- FRZ54_11030: PASTA domain-containing protein [K03587; EC 3.4.16.4]
- FRZ54_11050: cell division protein FtsW [K03588; EC 2.4.99.28]
- mtgA (FRZ54_22375): monofunctional biosynthetic peptidoglycan transglycosylase [K03814; EC 2.4.99.28]
- FRZ54_18905: penicillin-binding protein [K05366; EC 2.4.99.28, 3.4.16.4]
- FRZ54_23955: penicillin-binding protein [K05366; EC 2.4.99.28, 3.4.16.4]
- mrdA (FRZ54_22735): penicillin-binding protein 2 [K05515; EC 3.4.16.4]
- rodA (FRZ54_22730): peptidoglycan glycosyltransferase [K05837; EC 2.4.99.28]
- FRZ54_03925: peptidase S13 [K07259; EC 3.4.16.4, 3.4.21.-]
- dacB (FRZ54_11205): D-alanyl-D-alanine carboxypeptidase/D-alanyl-D-alanine-endopeptidase [K07259; EC 3.4.16.4, 3.4.21.-]
- FRZ54_04385: serine hydrolase [K21469; EC 3.4.16.4]
- FRZ54_06595: serine hydrolase [K21469; EC 3.4.16.4]

The pathway described above: Peptidoglycan biosynthesis - Mucilaginibacter ginsenosidivorans
KEGG pathway mgin00550
Class: Metabolism > Glycan biosynthesis and metabolism
